Polyunsaturated fatty acid biosynthesis in Bucco capensis

Class: Lipid metabolism. Proteins placed by automatic annotation (unreviewed entries).

Other members. Genes: Fads2 (BUCCAP_R03327, A0A7K9H8Y0), Fads1_0 (BUCCAP_R10935, A0A7K9HB25)
